Osmoregulated periplasmic glucan (OPG) biosynthesis in Stappia albiluteola

Class: Glycan metabolism. Proteins placed by automatic annotation (unreviewed entries).

Other members. Genes: H2509_12920 (A0A839AH01), H2509_16160 (A0A839AHQ2)
